Organism: Eucalyptus grandis
Source: EgrandisCyc enzyme list, placed on PMN pathways by enzyme name (computationally predicted pathway/genome database)

Steps:
1. H+ + antheraxanthin + L-ascorbate => zeaxanthin + dehydroascorbate + H2O (EC 1.10.99.3)
   enzyme: violaxanthin de-epoxidase, encoded by Eucgr.B02180, Eucgr.L02754, Eucgr.I00312
   follows step 2
2. zeaxanthin + 2 reduced ferredoxin [iron-sulfur] cluster + 2 H+ + dioxygen => antheraxanthin + 2 oxidized ferredoxin [iron-sulfur] cluster + H2O (EC 1.14.13.90)
   enzyme: zeaxanthin epoxidase, encoded by Eucgr.I00923, Eucgr.J00617, Eucgr.I00922
3. H+ + violaxanthin + L-ascorbate => antheraxanthin + dehydroascorbate + H2O (EC 1.10.99.3)
   enzyme: violaxanthin de-epoxidase, encoded by Eucgr.B02180, Eucgr.L02754, Eucgr.I00312
   follows step 4
4. antheraxanthin + 2 reduced ferredoxin [iron-sulfur] cluster + 2 H+ + dioxygen => violaxanthin + 2 oxidized ferredoxin [iron-sulfur] cluster + H2O (EC 1.14.13.90)
   enzyme: antheraxanthin epoxidase, encoded by Eucgr.I00923, Eucgr.J00617, Eucgr.I00922
   follows step 2

Genes (6): Eucgr.B02180, Eucgr.L02754, Eucgr.I00312, Eucgr.I00923, Eucgr.J00617, Eucgr.I00922

This is the pathway violaxanthin, antheraxanthin and zeaxanthin interconversion

Identifier: PWY-5945
Synonyms: xanthophyll cycle; VAZ cycle; violaxanthin, antheraxanthin and zeaxanthin cycle
Pathway class: C40 Carotenoid Biosynthesis; Metabolite Interconversion
Part of: superpathway of carotenoid biosynthesis in plants
Evidence in the reference record: computational, experimental
References: PMID 12237386

Summary (from the reference record of this pathway):
General information: Carotenoids with cyclic ends are integral constituents of plants, algae and cyanobacteria photosynthetic reaction centers. Animals, including humans, cannot synthesize carotenoids, although they are an essential source of retinoids and vitamin A. These isoprenoids pigments are lipid-soluble and are involved in a variety of functions including: protection against photooxidative stress through energy-dissipation of excess light absorbed by the antenna pigments; light-harvest for photosynthesis; the prominent lutein, as well as zeaxanthin, are involved in the reduction of cataract and macular degeneration; others are exploited as coloring agents in flowers and fruits to attract pollinators (and in industry as food colorant) and agents of seed dispersal; finally they are precursors for the plant growth hormone abscisic acid and vitamin A (for a succinct review of the applications of carotenoids, see [PMID 15012246]). Carotenoids are C40 isoprenoids which consist of eight isoprene units and can be divided in two major groups: carotene and xanthophylls. Carotenes are linear or cyclized hydrocarbons such as lycopene, α-carotene and β-carotene. Xanthophylls are oxygenated derivatives (epoxy, keto or hydroxyl groups) of carotenes; for example: lutein, zeaxanthin. The carotenoid composition varies from species to species; the concentration and composition of xanthophylls are affected by light intensity and the accumulation of specific carotenoids in fruit and flower chromoplasts is a highly, developmentally regulated process [PMID 12232210, 8485401]. Important carotenoids variations are observed during fruit ripening (for review, see [PMID 10205893]). Higher plant chloroplasts typically accumulate lutein, β-carotene, violaxanthin and neoxanthin in the thylakoid membrane-bound photosystems [PMID 1885603]. β-Carotene is generally found in the reaction center where it plays a critical photoprotective role by quenching triplet chlorophyll and singlet oxygen, and can undergo rapid degradation during photooxidation. Adjacent to the reaction centers, in the core complex proteins, β-carotene and lutein can be found [PMID 1885603, 8444169]. Finally, the surrounding antenna complexes contain xanthophylls (lutein, violaxanthin and neoxanthin) [PMID 1885603, 8444169]. In the chromoplasts of ripening fruits and flower petals, and in the chloroplasts of senescing leaves, the carotenoids are found in membranes or in oil bodies or other structures within the stroma. This pathway: The epoxidation reaction of the xanthophyll cycle consists of the conversion of zeaxanthin to antheraxanthin and violaxanthin and is carried out by the zeaxanthin epoxidase. The isolated cDNA for this enzyme from tobacco was used to identify potential epoxidases of other plants. It has been demonstrated that in Arabidopsis plants defective in osmotic stress-regulated gene induction the LOS6/ABA1 gene encodes a zeaxanthin epoxidase that functions in ABA biosynthesis [PMID 11779861].
